Carbohydrate metabolism > oxidative pentose phosphate pathway > oxidative phase > glucose-6-phosphate dehydrogenase
Spirodela polyrhiza, MapMan bin assignment (MapMan store resource 545)

Identifier: 3.9.1.1
Parent bin: Carbohydrate metabolism > oxidative pentose phosphate pathway > oxidative phase

Genes assigned to this bin (4):
spipo20g0003700, spipo3g0075400, spipo4g0056800, spipo9g0015300
